# FoxO signaling pathway - Lepidochelys kempii (Atlantic ridley)
KEGG pathway lkp04068
Organism: Lepidochelys kempii (Atlantic ridley) (Eukaryotes > Animals > Reptiles > Testudines)
The steps and any description are KEGG's general ones. This genome's genes are matched to them by orthology.
Only part of this genome's gene assignments is listed here.
Class: Environmental Information Processing > Signal transduction

The forkhead box O (FOXO) family of transcription factors regulates the expression of genes in cellular physiological events including apoptosis, cell-cycle control, glucose metabolism, oxidative stress resistance, and longevity. A central regulatory mechanism of FOXO proteins is phosphorylation by the serine-threonine kinase Akt/protein kinase B (Akt/PKB), downstream of phosphatidylinositol 3-kinase (PI3K), in response to insulin or several growth factors. Phosphorylation at three conserved residues results in the export of FOXO proteins from the nucleus to the cytoplasm, thereby decreasing expression of FOXO target genes. In contrast, the stress-activated c-Jun N-terminal kinase (JNK) and the energy sensing AMP-activated protein kinase (AMPK), upon oxidative and nutrient stress stimuli phosphorylate and activate FoxOs. Aside from PKB, JNK and AMPK, FOXOs are regulated by multiple players through several post-translational modifications, including phosphorylation, but also acetylation, methylation and ubiquitylation.

Interactions and regulation (reference wiring, genes placed by orthology):
- TGFB1/TGFB2/TGFB3 activates TGFBR1/TGFBR2/140895462 [TGFBR2].
- TGFBR1/TGFBR2/140895462 [TGFBR2] activates SMAD3.
- ADP activates STK11.
- STK11 activates PRKAA1 group (PRKAA1, PRKAA2, PRKAB1, PRKAB2, PRKAG3, PRKAG1, PRKAG2) and FOXO1 group (FOXO1, FOXO3, FOXO4, FOXO6) by phosphorylation.
- PRKAA1 group activates FOXO1 group by phosphorylation.
- AMP activates STK11.
- SMAD4 activates SMAD3.
- MAPK10/MAPK8/MAPK9 activates FOXO1 group by phosphorylation.
- STK4 activates FOXO1 group by phosphorylation.
- NLK/140912282 [NLK] inhibits FOXO1 group by phosphorylation.
- IGF1 activates IGF1R.
- IGF1R activates IRS1/IRS2/IRS4.
- IRS1/IRS2/IRS4 activates PIK3CD group (PIK3CD, PIK3CA, PIK3CB, PIK3R2, PIK3R1, PIK3R3).
- PIK3CD group activates Phosphatidylinositol-3,4,5-trisphosphate.
- Phosphatidylinositol-3,4,5-trisphosphate activates PDPK1.
- PDPK1 activates CHUK/IKBKB, AKT2/AKT3/AKT1 and SGK2/SGK3/140909031 [SGK1] by phosphorylation.
- SGK2/SGK3/140909031 [SGK1] inhibits FOXO1 group by phosphorylation.
- AKT2/AKT3/AKT1 activates CHUK/IKBKB by phosphorylation.
- AKT2/AKT3/AKT1 inhibits FOXO1 group by phosphorylation.
- CHUK/IKBKB inhibits FOXO1 group by phosphorylation.
- CHUK/IKBKB inhibits PTEN.
- PTEN inhibits Phosphatidylinositol-3,4,5-trisphosphate by dephosphorylation.
- INS activates INSR.
- INSR activates IRS1/IRS2/IRS4.
- HOMER2/HOMER3/HOMER1 indirectly activates PIK3CD group.
- SETD7 inhibits FOXO1 group by methylation.
- IL6 indirectly activates STAT3.
- STAT3 activates FOXO1 group.
- IL10 indirectly activates STAT3.
- AGAP2 indirectly activates PIK3CD group.
- MAPK14 group (MAPK14, MAPK13, MAPK11, MAPK12) activates FOXO1 group by phosphorylation.
- CDK2 inhibits FOXO1 group by phosphorylation.
- USP7 inhibits FOXO1 group.
- FOXO1 group induces expression of CCNB1/CCNB2/CCNB3, CCND1/CCND2, CDKN2D, CDKN1A/140899628 [CDKN1A], CDKN1B, RBL2, PLK1 group (PLK1, PLK2, PLK3, PLK4), GADD45B/GADD45G/GADD45A, FASLG, BCL2L11, TNFSF10, BCL6, BNIP3, ATG12, GABARAPL2/GABARAPL1/GABARAP, CAT, SOD2, ATM, PCK1, G6PC3, IL7R, KLF2, S1PR1/S1PR4, RAG1/RAG2, FBXO32/FBXO25 and DEPP1.
- EGF activates EGFR.
- EGFR activates GRB2.
- GRB2 activates SOS1/SOS2.
- SOS1/SOS2 activates HRAS/KRAS/NRAS.
- HRAS/KRAS/NRAS activates BRAF/RAF1/ARAF.
- BRAF/RAF1/ARAF activates MAP2K1/MAP2K2 by phosphorylation.
- MAP2K1/MAP2K2 activates MAPK1/MAPK3 by phosphorylation.
- MAPK1/MAPK3 inhibits FOXO1 group by phosphorylation.

Genes:
- PIK3CD (140900047): phosphatidylinositol-4,5-bisphosphate 3-kinase catalytic subunit alpha/beta/delta [K00922; EC 2.7.1.153]
- PIK3CA (140917147): phosphatidylinositol-4,5-bisphosphate 3-kinase catalytic subunit alpha/beta/delta [K00922; EC 2.7.1.153]
- PIK3CB (140917363): phosphatidylinositol-4,5-bisphosphate 3-kinase catalytic subunit alpha/beta/delta [K00922; EC 2.7.1.153]
- G6PC3 (140903937): glucose-6-phosphatase 3 [K01084; EC 3.1.3.9]
- PTEN (140914866): phosphatidylinositol-3,4,5-trisphosphate 3-phosphatase and dual-specificity protein phosphatase PTEN [K01110; EC 3.1.3.16, 3.1.3.48, 3.1.3.67]
- PCK1 (140897016): phosphoenolpyruvate carboxykinase (GTP) [K01596; EC 4.1.1.32]
- CDK2 (140900754): cyclin-dependent kinase 2 [K02206; EC 2.7.11.22]
- PIK3R2 (140903369): phosphoinositide-3-kinase regulatory subunit alpha/beta/delta [K02649]
- PIK3R1 (140911319): phosphoinositide-3-kinase regulatory subunit alpha/beta/delta [K02649]
- PIK3R3 (140916337): phosphoinositide-3-kinase regulatory subunit alpha/beta/delta [K02649]
- HRAS (140912550): GTPase HRas [K02833]
- SOS1 (140909758): son of sevenless [K03099]
- SOS2 (140913544): son of sevenless [K03099]
- CAT (140912821): catalase [K03781; EC 1.11.1.6]
- SKP2 (140911209): F-box and leucine-rich repeat protein 1 (S-phase kinase-associated protein 2) [K03875]
- S1PR1 (140916024): sphingosine 1-phosphate receptor 1 [K04288]
- S1PR4 (140903223): sphingosine 1-phosphate receptor 4 [K04293]
- EGF (140910308): epidermal growth factor [K04357]
- EGFR (140907268): epidermal growth factor receptor [K04361; EC 2.7.10.1]
- GRB2 (140898325): growth factor receptor-bound protein 2 [K04364]
- BRAF (140902371): B-Raf proto-oncogene serine/threonine-protein kinase [K04365; EC 2.7.11.1]
- RAF1 (140914447): RAF proto-oncogene serine/threonine-protein kinase [K04366; EC 2.7.11.1]
- MAP2K1 (140895107): mitogen-activated protein kinase kinase 1 [K04368; EC 2.7.12.2]
- MAP2K2 (140903397): mitogen-activated protein kinase kinase 2 [K04369; EC 2.7.12.2]
- MAPK1 (140898836): mitogen-activated protein kinase 1/3 [K04371; EC 2.7.11.24]
- MAPK3 (140912264): mitogen-activated protein kinase 1/3 [K04371; EC 2.7.11.24]
- 140895462: TGF-beta receptor type-2 [K04388; EC 2.7.11.30]
- TGFBR2 (140907435): TGF-beta receptor type-2 [K04388; EC 2.7.11.30]
- FASLG (140916536): tumor necrosis factor ligand superfamily member 6 [K04389]
- GADD45B (140903170): growth arrest and DNA-damage-inducible protein [K04402]
- GADD45G (140912080): growth arrest and DNA-damage-inducible protein [K04402]
- GADD45A (140916183): growth arrest and DNA-damage-inducible protein [K04402]
- STK4 (140897278): serine/threonine kinase 4 [K04411]
- MAPK10 (140910200): mitogen-activated protein kinase 8/9/10 (c-Jun N-terminal kinase) [K04440; EC 2.7.11.24]
- MAPK8 (140914654): mitogen-activated protein kinase 8/9/10 (c-Jun N-terminal kinase) [K04440; EC 2.7.11.24]
- MAPK9 (140915584): mitogen-activated protein kinase 8/9/10 (c-Jun N-terminal kinase) [K04440; EC 2.7.11.24]
- MAPK14 (140901296): p38 MAP kinase [K04441; EC 2.7.11.24]
- MAPK13 (140901317): p38 MAP kinase [K04441; EC 2.7.11.24]
- MAPK11 (140905274): p38 MAP kinase [K04441; EC 2.7.11.24]
- MAPK12 (140905275): p38 MAP kinase [K04441; EC 2.7.11.24]
- AKT2 (140902128): RAC serine/threonine-protein kinase [K04456; EC 2.7.11.1]
- AKT3 (140909290): RAC serine/threonine-protein kinase [K04456; EC 2.7.11.1]
- AKT1 (140913426): RAC serine/threonine-protein kinase [K04456; EC 2.7.11.1]
- CHUK (140914683): inhibitor of nuclear factor kappa-B kinase subunit alpha [K04467; EC 2.7.11.10]
- NLK (140899737): nemo like kinase [K04468; EC 2.7.11.24]
- 140912282: nemo like kinase [K04468; EC 2.7.11.24]
- EP300 (140904754): E1A/CREB-binding protein [K04498; EC 2.3.1.48]
- CREBBP (140918421): E1A/CREB-binding protein [K04498; EC 2.3.1.48]
- SMAD4 (140911144): mothers against decapentaplegic homolog 4 [K04501]
- CCND1 (140912800): G1/S-specific cyclin-D1 [K04503]
- INS (140913822): insulin [K04526]
- INSR (140903079): insulin receptor [K04527; EC 2.7.10.1]
- SOD2 (140909161): superoxide dismutase, Fe-Mn family [K04564; EC 1.15.1.1]
- TGFBR1 (140907192): TGF-beta receptor type-1 [K04674; EC 2.7.11.30]
- STAT3 (140904041): signal transducer and activator of transcription 3 [K04692]
- TNFSF10 (140917164): tumor necrosis factor ligand superfamily member 10 [K04721]
- ATM (140909488): serine-protein kinase ATM [K04728; EC 2.7.11.1]
- IL7R (140911205): interleukin 7 receptor [K05072]
- IGF1R (140895067): insulin-like growth factor 1 receptor [K05087; EC 2.7.10.1]
- IL6 (140907547): interleukin 6 [K05405]
- IL10 (140901259): interleukin 10 [K05443]
- IGF1 (140902894): insulin-like growth factor 1 [K05459]
- CCNB1 (140912041): G2/mitotic-specific cyclin-B1 [K05868]
- PDPK1 (140918025): 3-phosphoinositide dependent protein kinase-1 [K06276; EC 2.7.11.1]
- CDKN2D (140901020): cyclin-dependent kinase inhibitor 2D [K06623]
- CDKN1B (140899619): cyclin-dependent kinase inhibitor 1B [K06624]
- 140899628: cyclin-dependent kinase inhibitor 1A [K06625]
- CDKN1A (140901378): cyclin-dependent kinase inhibitor 1A [K06625]
- PLK1 (140918044): polo-like kinase 1 [K06631; EC 2.7.11.21]
- MDM2 (140905129): E3 ubiquitin-protein ligase Mdm2 [K06643; EC 2.3.2.27]
- IRS2 (140913350): insulin receptor substrate 2 [K07187]
- IRS4 (140917754): insulin receptor substrate 2 [K07187]
- SLC2A4 (140904167): MFS transporter, SP family, solute carrier family 2 (facilitated glucose transporter), member 4 [K07191]
- PRKAA1 (140911232): 5'-AMP-activated protein kinase, catalytic alpha subunit [K07198; EC 2.7.11.31]
- PRKAA2 (140916236): 5'-AMP-activated protein kinase, catalytic alpha subunit [K07198; EC 2.7.11.31]
- PRKAB1 (140898882): 5'-AMP-activated protein kinase, regulatory beta subunit [K07199]
- PRKAB2 (140915840): 5'-AMP-activated protein kinase, regulatory beta subunit [K07199]
- PRKAG3 (140895246): 5'-AMP-activated protein kinase, regulatory gamma subunit [K07200]
- PRKAG1 (140900678): 5'-AMP-activated protein kinase, regulatory gamma subunit [K07200]
- PRKAG2 (140907808): 5'-AMP-activated protein kinase, regulatory gamma subunit [K07200]
- FOXO1 (140910796): forkhead box protein O1 [K07201]
- IKBKB (140903557): inhibitor of nuclear factor kappa-B kinase subunit beta [K07209; EC 2.7.11.10]
- STK11 (140903261): serine/threonine-protein kinase 11 [K07298; EC 2.7.11.1]
- KRAS (140900502): GTPase KRas [K07827]
- NRAS (140901405): GTPase NRas [K07828]
- ATG12 (140911526): ubiquitin-like protein ATG12 [K08336]
- GABARAPL2 (140896490): GABA(A) receptor-associated protein [K08341]
- GABARAPL1 (140898741): GABA(A) receptor-associated protein [K08341]
- GABARAP (140904185): GABA(A) receptor-associated protein [K08341]
- ARAF (140902356): A-Raf proto-oncogene serine/threonine-protein kinase [K08845; EC 2.7.11.1]
- PLK2 (140911287): polo-like kinase 2 [K08861; EC 2.7.11.21]
- PLK3 (140916366): polo-like kinase 3 [K08862; EC 2.7.11.21]
- PLK4 (140910368): polo-like kinase 4 [K08863; EC 2.7.11.21]
- FOXG1 (140913878): forkhead box protein G [K09385]
- FOXO3 (140908908): forkhead box protein O3 [K09408]
- CCND2 (140899368): G1/S-specific cyclin-D2 [K10151]
- FBXO32 (140906380): F-box protein 25/32 [K10305]
- FBXO25 (140908632): F-box protein 25/32 [K10305]
- RAG1 (140913853): V(D)J recombination-activating protein 1 [K10628; EC 2.3.2.27]
- RAG2 (140913854): recombination-activating protein 2 [K10988]
- SETD7 (140910403): [histone H3]-lysine4 N-methyltransferase [K11431; EC 2.1.1.364]
- USP7 (140918347): ubiquitin carboxyl-terminal hydrolase 7 [K11838; EC 3.4.19.12]
- FOXO4 (140916786): forkhead box protein O4 [K12358]
- 140909031: serum/glucocorticoid-regulated kinase 1 [K13302; EC 2.7.11.1]
- SGK2 (140897330): serum/glucocorticoid-regulated kinase 2 [K13303; EC 2.7.11.1]
- SGK3 (140906641): serum/glucocorticoid-regulated kinase 3 [K13304; EC 2.7.11.1]
- TGFB1 (140902054): transforming growth factor beta-1 [K13375]
- TGFB2 (140909484): transforming growth factor beta-2 [K13376]
- TGFB3 (140913225): transforming growth factor beta-3 [K13377]
- HOMER2 (140894988): homer [K15010]
- HOMER3 (140903085): homer [K15010]
- HOMER1 (140911334): homer [K15010]
- BNIP3 (140914931): BCL2/adenovirus E1B 19 kDa protein-interacting protein 3 [K15464]
- BCL6 (140917055): B-cell lymphoma 6 protein [K15618]
- IRS1 (140917331): insulin receptor substrate 1 [K16172]
- RBL2 (140896215): retinoblastoma-like protein 2 [K16332]
- BCL2L11 (140909794): Bcl-2-like protein 11 [K16341]
- KLF2 (140903208): krueppel-like factor 2 [K17845]
- FOXO6 (140900420): forkhead box protein O6 [K17847]
- AGAP2 (140900793): Arf-GAP with GTPase, ANK repeat and PH domain-containing protein 2 [K17848]
- CCNB2 (140894891): G2/mitotic-specific cyclin-B2 [K21770]
- CCNB3 (140916928): G2/mitotic-specific cyclin-B3 [K21771]
- SMAD3 (140895117): mothers against decapentaplegic homolog 3 [K23605]
- DEPP1 (140914665): protein DEPP1 [K27679]
